L-valine biosynthesis in Helicobacter pylori G27

Class: Amino-acid biosynthesis. Proteins placed by automatic annotation (unreviewed entries).

Sub-pathway: L-valine from pyruvate
Step 2 of 4: ketol-acid reductoisomerase (NADP(+)) (EC 1.1.1.86); ketol-acid reductoisomerase [NAD(P)(+)] (EC 1.1.1.383). Genes: ilvC (HPG27_312, B5ZA98)
  (2R)-2,3-dihydroxy-3-methylbutanoate + NADP(+) = (2S)-2-acetolactate + NADPH + H(+) [RHEA:22068]
  (2R,3R)-2,3-dihydroxy-3-methylpentanoate + NADP(+) = (S)-2-ethyl-2-hydroxy-3-oxobutanoate + NADPH + H(+) [RHEA:13493]
Step 4 of 4: branched-chain-amino-acid transaminase (EC 2.6.1.42). Genes: HPG27_1391 (B5Z987)
  L-leucine + 2-oxoglutarate = 4-methyl-2-oxopentanoate + L-glutamate [RHEA:18321]
  L-valine + 2-oxoglutarate = 3-methyl-2-oxobutanoate + L-glutamate [RHEA:24813]
  L-isoleucine + 2-oxoglutarate = (S)-3-methyl-2-oxopentanoate + L-glutamate [RHEA:24801]
